Organism: Allium sativum
Source: MapMan bin assignment (PLAZA 5.0)

Genes assigned to this bin (5):
Asa3G01039, Asa4G06104, Asa4G06009, Asa3G04217, Asa3G00230

MapMan bin: DNA damage response > nucleotide excision repair (NER) > transcription-coupled nucleotide excision repair (TC-NER) > deubiquitinase (UBP12-13)
Identifier: 14.6.2.3
Parent bin: DNA damage response > nucleotide excision repair (NER) > transcription-coupled nucleotide excision repair (TC-NER)
